Chloroalkane and chloroalkene degradation - Fusobacterium nucleatum subsp. nucleatum ATCC 25586
KEGG pathway fnu00625
Organism: Fusobacterium nucleatum subsp. nucleatum ATCC 25586 (Prokaryotes > Bacteria > Fusobacteriota > Fusobacterium)
The steps and any description are KEGG's general ones. This genome's genes are matched to them by orthology.
Class: Metabolism > Xenobiotics biodegradation and metabolism

Reactions:
Chloroacetaldehyde => Chloroacetic acid. Chloroacetaldehyde + NAD+ + H2O <=> Chloroacetic acid + NADH + H+ (R05286, EC 1.2.1.3). Catalysed by aldehyde dehydrogenase (NAD+): FN0454.
trans-3-Chloroallyl aldehyde => trans-3-Chloroacrylic acid. trans-3-Chloroallyl aldehyde + H2O <=> trans-3-Chloroacrylic acid + 2 H+ (R05237, EC 1.2.1.3). Catalysed by aldehyde dehydrogenase (NAD+): FN0454.
cis-3-Chloroallyl aldehyde => cis-3-Chloroacrylic acid. cis-3-Chloroallyl aldehyde + H2O <=> cis-3-Chloroacrylic acid + 2 H+ (R05238, EC 1.2.1.3). Catalysed by aldehyde dehydrogenase (NAD+): FN0454.
Acetylene => Ethylene. Acetylene + Reduced ferredoxin + 2 H+ + ATP + H2O <=> Ethylene + Oxidized ferredoxin + ADP + Orthophosphate (R05496, EC 1.18.6.1). Catalysed by nitrogenase iron protein NifH: FN0303.
